Pyridoxal phosphate biosynthesis in Gemmobacter aquarius HYN0069

Genome GCF_003060865.1 (Alphaproteobacteria); 5 of 8 orthologous groups present.

- PdxB, 4-phosphoerythronate dehydrogenase (COG1052; EC 1.1.1.290): HYN69_RS13795 (WP_108436244.1, 328 aa), HYN69_RS15785 (WP_108436584.1, 315 aa), HYN69_RS18475 (WP_108437393.1, 313 aa)
  4-phospho-D-erythronate + NAD(+) = (R)-3-hydroxy-2-oxo-4-phosphooxybutanoate + NADH + H(+)
- dxs, Deoxyxylulose-5-phosphate synthase (COG1154; EC 2.2.1.7): HYN69_RS05570 (WP_108434878.1, 635 aa), HYN69_RS17065 (WP_108436796.1, 637 aa)
  D-glyceraldehyde 3-phosphate + pyruvate + H(+) = 1-deoxy-D-xylulose 5-phosphate + CO2
- pdxA, 4-hydroxy-L-threonine phosphate dehydrogenase PdxA (COG1995; EC 1.1.1.262): HYN69_RS08990 (WP_108435445.1, 323 aa)
  4-(phosphooxy)-L-threonine + NAD(+) = 3-amino-2-oxopropyl phosphate + CO2 + NADH
- pdxJ, Pyridoxine 5'-phosphate synthase PdxJ (COG0854; EC 2.6.99.2): HYN69_RS14110 (WP_108436299.1, 252 aa)
  3-amino-2-oxopropyl phosphate + 1-deoxy-D-xylulose 5-phosphate = pyridoxine 5'-phosphate + phosphate + 2 H2O + H(+)
- pdxH, Pyridoxine/pyridoxamine 5'-phosphate oxidase (COG0259; EC 1.4.3.5): HYN69_RS07395 (WP_108435183.1, 200 aa), HYN69_RS07555 (WP_108435212.1, 189 aa)
  (1) pyridoxamine 5'-phosphate + O2 + H2O = pyridoxal 5'-phosphate + H2O2 + NH4(+). (2) pyridoxine 5'-phosphate + O2 = pyridoxal 5'-phosphate + H2O2
Not found in this genome: pdxK (COG2240), SNZ1 (COG0214), SNZ2 (COG0311)
